Extracellular transport in Haemonchus contortus
Subsystem of egg_c (haecon-GEM), a genome-scale metabolic model of Haemonchus contortus. It holds 123 reactions and 30 genes.

- cholesterol [extracellular] -> cholesterol [cytosol]. MAR00018, encoded by V3C99_019077. Rhea 39750, 39747; MetaNetX MNXR96700.
- cholesterol-ester pool [extracellular] -> cholesterol-ester pool [lysosome]. MAR00019, encoded by V3C99_001444.
- ATP [cytosol] + H2O [cytosol] + tricosanoic acid [cytosol] -> ADP [cytosol] + H+ [cytosol] + Pi [cytosol] + tricosanoic acid [extracellular]. MAR00329, encoded by V3C99_003397.
- ATP [cytosol] + H2O [cytosol] + nervonic acid [cytosol] -> ADP [cytosol] + H+ [cytosol] + nervonic acid [extracellular] + Pi [cytosol]. MAR00339, encoded by V3C99_003397.
- ATP [cytosol] + cerotic acid [cytosol] + H2O [cytosol] -> ADP [cytosol] + cerotic acid [extracellular] + H+ [cytosol] + Pi [cytosol]. MAR00343, encoded by V3C99_003397.
- ATP [cytosol] + H2O [cytosol] + ximenic acid [cytosol] -> ADP [cytosol] + H+ [cytosol] + Pi [cytosol] + ximenic acid [extracellular]. MAR00347, encoded by V3C99_003397.
- O2- [extracellular] -> O2- [cytosol]. Transport of O2- (c to e), no gene assigned. MetaNetX MNXR102089.
- adenine [cytosol] -> adenine [extracellular]. Transport of adenine (c to e), encoded by V3C99_006581 or V3C99_006620. MetaNetX MNXR95445.
- CO2 [cytosol] -> CO2 [extracellular]. Transport of CO2 (c to e), no gene assigned. MetaNetX MNXR96810.
- UTP [extracellular] -> UTP [cytosol]. Transport of UTP (c to e), no gene assigned. MetaNetX MNXR105176.
- acetaldehyde [cytosol] -> acetaldehyde [extracellular]. Transport of acetaldehyde (c to e), no gene assigned. MetaNetX MNXR95212.
- ribose [cytosol] <-> ribose [extracellular]. Transport of ribose (c to e), no gene assigned. MetaNetX MNXR104036.
- nicotinamide [extracellular] -> nicotinamide [cytosol]. Transport of nicotinamide (c to e), no gene assigned. MetaNetX MNXR101918.
- thymine [cytosol] -> thymine [extracellular]. Transport of thymine (c to e), encoded by V3C99_006581 or V3C99_006620. MetaNetX MNXR104853.
- H2S [extracellular] -> H2S [cytosol]. MAR04990, no gene assigned. MetaNetX MNXR105404.
- deoxyuridine [cytosol] <-> deoxyuridine [extracellular]. Transport of deoxyuridine (c to e), encoded by V3C99_006581 or V3C99_006620. MetaNetX MNXR97819.
- histidine [extracellular] -> histidine [cytosol]. Transport of histidine (c to e), encoded by V3C99_000117 or V3C99_007156. MetaNetX MNXR100649.
- tyrosine [extracellular] -> tyrosine [cytosol]. Transport of tyrosine (c to e), encoded by V3C99_000117 or V3C99_007156. MetaNetX MNXR105002.
- alanine [extracellular] -> alanine [cytosol]. Transport of alanine (e to c), encoded by V3C99_000117 or V3C99_007156. MetaNetX MNXR95704.
- tryptophan [extracellular] -> tryptophan [cytosol]. Transport of tryptophan (c to e), encoded by V3C99_000117 or V3C99_007156. MetaNetX MNXR104949.
- phenylalanine [extracellular] -> phenylalanine [cytosol]. Transport of phenylalanine (c to e), encoded by V3C99_000117 or V3C99_007156. MetaNetX MNXR102637.
- leucine [extracellular] -> leucine [cytosol]. Transport of leucine (c to e), encoded by V3C99_000117 or V3C99_007156. MetaNetX MNXR101057.
- asparagine [extracellular] -> asparagine [cytosol]. MAR05088, encoded by V3C99_000117 or V3C99_007156. MetaNetX MNXR96069.
- valine [extracellular] -> valine [cytosol]. Transport of valine (c to e), encoded by V3C99_000117 or V3C99_007156. MetaNetX MNXR105190.
- threonine [extracellular] -> threonine [cytosol]. MAR05091, encoded by V3C99_000117 or V3C99_007156. MetaNetX MNXR104852.
- isoleucine [extracellular] -> isoleucine [cytosol]. Transport of isoleucine (c to e), encoded by V3C99_000117 or V3C99_007156. MetaNetX MNXR100824.
- apoA1 [extracellular] -> apoA1 [cytosol]. MAR05206, no gene assigned. MetaNetX MNXR105391.
- methanol [cytosol] <-> methanol [extracellular]. Transport of methanol (c to e), no gene assigned. Rhea 34874, 34871; MetaNetX MNXR101464.
- ATP [extracellular] -> ATP [cytosol]. Transport of ATP (c to e), no gene assigned. MetaNetX MNXR96140.
- Fe2+ [extracellular] + H+ [extracellular] -> Fe2+ [cytosol] + H+ [cytosol]. MAR05987, encoded by V3C99_017246. Rhea 29581, 29579; MetaNetX MNXR99505.
- bilirubin-bisglucuronoside [extracellular] -> bilirubin-bisglucuronoside [cytosol]. MAR06250, encoded by V3C99_016859. MetaNetX MNXR96253.
- gamma-tocopherol [extracellular] -> gamma-tocopherol [cytosol]. MAR06462, no gene assigned.
- alpha-tocopherol [extracellular] -> alpha-tocopherol [cytosol]. Transport of alpha-tocopherol (c to e), encoded by V3C99_001444 and V3C99_019077. MetaNetX MNXR96146.
- riboflavin [extracellular] -> riboflavin [cytosol]. MAR06505, no gene assigned. Rhea 35018, 35015; MetaNetX MNXR104033.
- FAD [extracellular] -> FAD [cytosol]. Transport of FAD (c to e), encoded by V3C99_005618 or V3C99_005619 or V3C99_007982 or V3C99_010606 or V3C99_010675 or V3C99_014689 or V3C99_016689. MetaNetX MNXR99217.
- 1-organyl-2-lyso-sn-glycero-3-phosphocholine [extracellular] -> 1-organyl-2-lyso-sn-glycero-3-phosphocholine [cytosol]. Transport of 1-organyl-2-lyso-sn-glycero-3-phosphocholine (c to e), no gene assigned.
- heme [cytosol] <-> heme [extracellular]. Transport of heme (c to e), encoded by V3C99_008181. MetaNetX MNXR102625.
- ADP [cytosol] -> ADP [extracellular]. Transport of ADP (c to e), no gene assigned. MetaNetX MNXR98232.
- calcidiol [extracellular] -> calcidiol [cytosol]. Transport of calcidiol (c to e), no gene assigned. MetaNetX MNXR94739.
- H2O2 [extracellular] -> H2O2 [cytosol]. Transport of H2O2 (c to e), no gene assigned. MetaNetX MNXR98640.
- aquacob(III)alamin [extracellular] -> aquacob(III)alamin [cytosol]. Transport of aquacob(III)alamin (e to c), no gene assigned. MetaNetX MNXR95905.
- L-carnitine [cytosol] -> L-carnitine [extracellular]. Transport of L-carnitine (c to e), encoded by V3C99_005356. MetaNetX MNXR96910.
- fatty acid pool [cytosol] -> fatty acid pool [extracellular]. Transport of fatty acid pool (c to e), no gene assigned. MetaNetX MNXR103996.
- retinoate [extracellular] -> retinoate [cytosol]. Transport of retinoate (c to e), no gene assigned. MetaNetX MNXR103426.
- biotin [extracellular] + 2 Na+ [extracellular] -> biotin [cytosol] + 2 Na+ [cytosol]. MAR09609, encoded by V3C99_009171.
- 5-deoxyadenosine [cytosol] -> 5-deoxyadenosine [extracellular]. MAR09637, no gene assigned.
- sphingosine [cytosol] -> sphingosine [extracellular]. MAR09641, no gene assigned.
- coproporphyrin III [cytosol] <-> coproporphyrin III [extracellular]. MAR09650, no gene assigned.
- glycogen [extracellular] -> glycogen [cytosol]. MAR09728, no gene assigned.
- 1,2-diacylglycerol-LD-TAG pool [extracellular] -> 1,2-diacylglycerol-LD-TAG pool [cytosol]. Diacylglycerol Transport (EC 2.7.1.107), no gene assigned. MetaNetX MNXR97133.
- 2-lysolecithin pool [extracellular] -> 2-lysolecithin pool [cytosol]. Lysophosphatidylcholine Transport, no gene assigned. MetaNetX MNXR101130.
- 1-acylglycerol-3P pool [extracellular] -> 1-acylglycerol-3P pool [cytosol]. Monoacylglycerol 2 Transport (EC 1.2.1.5), no gene assigned. MetaNetX MNXR101333.
- PE-LD pool [extracellular] -> PE-LD pool [cytosol]. Phosphatidylethanolamine Transport (EC 2.3.1.12), no gene assigned. MetaNetX MNXR102505.
- PG-CL pool [extracellular] -> PG-CL pool [cytosol]. Phosphatidylglycerol Transport (EC 3.1.3.18), no gene assigned. MetaNetX MNXR102544.
- PS-LD pool [extracellular] -> PS-LD pool [cytosol]. Transport of Phosphatidylserine (EC 2.7.8.8), no gene assigned. MetaNetX MNXR103316.
- cholesterol-ester pool [extracellular] -> cholesterol-ester pool [cytosol]. Cholesterol Ester Transporter, no gene assigned. MetaNetX MNXR105236.
- Pi [cytosol] -> Pi [extracellular]. Facilitated Diffusion (EC 4.2.1.1), encoded by V3C99_001264 or V3C99_001270. Rhea 32824, 32823; MetaNetX MNXR102871.
- ubiquinone [extracellular] -> ubiquinone [cytosol]. Transport of Q10, no gene assigned. MetaNetX MNXR97066.
- SAH [extracellular] -> SAH [cytosol]. Transport of S-Adenosyl-L-Homocysteine, no gene assigned. MetaNetX MNXR95626.
- glutamate [cytosol] + orotate [extracellular] <-> glutamate [extracellular] + orotate [cytosol]. Orotate-Glutamate Antiport (EC 3.1.1.31), encoded by V3C99_016859. MetaNetX MNXR102228.
- dCMP [extracellular] -> dCMP [cytosol]. Transport of dCMP, no gene assigned.
- DHAP [extracellular] -> DHAP [cytosol]. Transport of Dihydroxyacetone Phosphate, no gene assigned.
- ethanolamine-phosphate [extracellular] -> ethanolamine-phosphate [cytosol]. Transport of Ethanolamine Phosphate, no gene assigned.
- glucuronate [extracellular] -> glucuronate [cytosol]. Transport of D-Glucuronate, no gene assigned.
- xanthine [extracellular] <-> xanthine [cytosol]. Transport of Xanthine, no gene assigned. MetaNetX MNXR105226.
- xanthosine-5-phosphate [extracellular] -> xanthosine-5-phosphate [cytosol]. Transport of XMP, no gene assigned.
- xanthosine [extracellular] <-> xanthosine [cytosol]. Transport of Xanthosine, no gene assigned.
- 3-phospho-D-glycerate [cytosol] -> 3-phospho-D-glycerate [extracellular]. Transport of 3-Phospho-D-Glycerate, no gene assigned.
- IMP [cytosol] -> IMP [extracellular]. Transport of IMP, no gene assigned.
- sn-glycerol-3-phosphate [extracellular] -> sn-glycerol-3-phosphate [cytosol]. Transport of Glycerophosphoric Acid, no gene assigned.
- AKG [cytosol] + folate [extracellular] + Na+ [extracellular] <-> AKG [extracellular] + folate [cytosol] + Na+ [cytosol]. Folate Transport by Oat1, encoded by V3C99_016859.
- folate [extracellular] + sulfate [cytosol] <-> folate [cytosol] + sulfate [extracellular]. Folate Transport by Oats, encoded by V3C99_011097 or V3C99_016859.
- methylmalonate [cytosol] + sulfate [extracellular] <-> sulfate [cytosol] + methylmalonate [extracellular]. Transport of Methylmalonate, Antiport with Sulphate, no gene assigned.
- methylmalonate [cytosol] + sulfite [extracellular] <-> sulfite [cytosol] + methylmalonate [extracellular]. Transport of Methylmalonate, Antiport with Sulphite, no gene assigned.
- methylmalonate [cytosol] + Pi [extracellular] <-> Pi [cytosol] + methylmalonate [extracellular]. Transport of Methylmalonate, Antiport with Phsophate, no gene assigned.
- Na+ [cytosol] + sulfite [cytosol] <-> Na+ [extracellular] + sulfite [extracellular]. MAR03951, no gene assigned.
- Na+ [cytosol] + O-propanoylcarnitine [cytosol] -> Na+ [extracellular] + O-propanoylcarnitine [extracellular]. Transport of O-Propanoylcarnitine, encoded by V3C99_005356.
- (6Z,9Z)-octadecadienoylcarnitine [cytosol] + Na+ [cytosol] <-> Na+ [extracellular] + (6Z,9Z)-octadecadienoylcarnitine [extracellular]. Transport of 6Z,9Z-Octadecadienoylcarnitine, encoded by V3C99_005356.
- Na+ [extracellular] + 3-Methylhistidine [extracellular] -> Na+ [cytosol] + 3-Methylhistidine [cytosol]. Transport of Methyl-Histidine by System N Transport (EC 3.1.1.4), no gene assigned.
- 5,6-Dihydrouracil [cytosol] + Na+ [cytosol] <-> Na+ [extracellular] + 5,6-Dihydrouracil [extracellular]. Transport of 5, 6-Dihydrouracil, Sodium Symport (EC 3.1.1.4), no gene assigned.
- 5,6-Dihydrouracil [cytosol] <-> 5,6-Dihydrouracil [extracellular]. Transport of 5, 6-Dihydrouracil, Diffusion (EC 3.1.1.4), no gene assigned.
- Acetyl-L-Lysine [cytosol] -> Acetyl-L-Lysine [extracellular]. Transport of Acetyl-Lysine, Extracellular (EC 3.1.1.4), no gene assigned.
- Homocitrulline [cytosol] <-> Homocitrulline [extracellular]. Transport of Homocitrulline, no gene assigned.
- hexanoyl-CoA [extracellular] -> hexanoyl-CoA [cytosol]. Transport of Hexanoate, Cytosol, no gene assigned.
- H+ [cytosol] + OAA [cytosol] -> H+ [extracellular] + OAA [extracellular]. Transport of Oxaloacetate, Proton Symport, no gene assigned. MetaNetX MNXR102100.
- tetrahydrobiopterin [extracellular] -> tetrahydrobiopterin [cytosol]. Transport of 5,6,7,8-Tetrahydrobiopterin, no gene assigned.
- O-acetylcarnitine [extracellular] -> O-acetylcarnitine [cytosol]. Transport of Acetyl Carnitine, no gene assigned.
- malonyl-carnitine [extracellular] -> malonyl-carnitine [cytosol]. Transport of Malonyl Carnitine, no gene assigned.
- Hexanoyl Carnitine [cytosol] -> Hexanoyl Carnitine [extracellular]. Transport of Hexanoyl Carnitine, no gene assigned.
- dodecanoylcarnitine [extracellular] <-> dodecanoylcarnitine [cytosol]. Transport of Lauroyl Carnitine, no gene assigned.
- palmitoleoyl-carnitine [extracellular] <-> palmitoleoyl-carnitine [cytosol]. Transport of Palmitoleoyl-Carnitine, no gene assigned.
- L-palmitoylcarnitine [extracellular] <-> L-palmitoylcarnitine [cytosol]. Transport of L-Palmitoylcarnitine, no gene assigned.
- stearoylcarnitine [extracellular] <-> stearoylcarnitine [cytosol]. Transport of O-Octadecanoyl-R-Carnitine, no gene assigned.
- tetradecenoylcarnitine(5) [extracellular] <-> tetradecenoylcarnitine(5) [cytosol]. Transport of Tetradecanoyl Carnitine, no gene assigned. MetaNetX MNXR104751.
- H+ [extracellular] <-> H+ [cytosol]. Proton Diffusion, no gene assigned. Rhea 34982, 34979; MetaNetX MNXR100765.
- PI pool [extracellular] -> PI pool [cytosol]. Transport of 1-Phosphatidyl-1D-Myo-Inositol (EC 3.6.3.44, 3.6.3.1), no gene assigned.
- H+ [extracellular] + 5,10-methylene-THF [extracellular] -> 5,10-methylene-THF [cytosol] + H+ [cytosol]. Transport by Pcet into Extracellular Space, encoded by V3C99_008181.
- calcitriol [extracellular] -> calcitriol [cytosol]. Transport As Vitamin D, encoded by V3C99_001444 or V3C99_001936 or V3C99_019077.
- 13-cis-retinoate [extracellular] -> 13-cis-retinoate [cytosol]. Transport of 13-Cis-Retinoate, no gene assigned.
- 9-cis-retinoate [extracellular] -> 9-cis-retinoate [cytosol]. Transport of 9-Cis-Retinoate, no gene assigned.
- uroporphyrin I [extracellular] -> uroporphyrin I [cytosol]. Assumed Passive Diffusion into Extracellular Space, no gene assigned.
- hexadecenoylcarnitine(9) [cytosol] <-> hexadecenoylcarnitine(9) [extracellular]. Passive Diffusion into Extracellular Space, no gene assigned.
- biomass [cytosol] -> biomass [extracellular]. MAR10023, no gene assigned.
- 1,2-diacylglycerol-LD-PC pool [cytosol] -> 1,2-diacylglycerol-LD-PC pool [extracellular]. 1,2-diacylglycerol-LD-PC pool transport(Cytosol to Extracellular), no gene assigned.
- glutamine [extracellular] -> glutamine [cytosol]. MAR05078, encoded by V3C99_000117 or V3C99_007156. MetaNetX MNXR100259.
- glutamine [cytosol] + lysine [extracellular] -> glutamine [extracellular] + lysine [cytosol]. MAR05909, encoded by V3C99_007156 and V3C99_011790. MetaNetX MNXR105905.
- serine [extracellular] -> serine [cytosol]. MAR05079, encoded by V3C99_000117 or V3C99_007156. MetaNetX MNXR104354.
- methionine [extracellular] + Na+ [extracellular] + serine [cytosol] -> methionine [cytosol] + Na+ [cytosol] + serine [extracellular]. MAR05650, encoded by V3C99_007156. MetaNetX MNXR105662.
- homoserine [cytosol] + lysine [extracellular] -> homoserine [extracellular] + lysine [cytosol]. MAR05921, encoded by V3C99_007156 and V3C99_011790. MetaNetX MNXR105917.
- H+ [cytosol] + homoserine [extracellular] + Na+ [extracellular] -> H+ [extracellular] + homoserine [cytosol] + Na+ [cytosol]. MAR06383, encoded by V3C99_011188 or V3C99_013404. MetaNetX MNXR100677.
- arginine [extracellular] + homoserine [cytosol] -> arginine [cytosol] + homoserine [extracellular]. MAR05937, encoded by V3C99_007156 and V3C99_011790. MetaNetX MNXR105933.
- homoserine [cytosol] + proline [extracellular] -> homoserine [extracellular] + proline [cytosol]. MAR05566, encoded by V3C99_004581 or V3C99_007156. MetaNetX MNXR105595.
- aspartate [extracellular] + Na+ [extracellular] + proline [cytosol] -> aspartate [cytosol] + Na+ [cytosol] + proline [extracellular]. Aspartate Intake by System Asct-1 Transporter, encoded by V3C99_017115. MetaNetX MNXR96096. ISBN:9780121533502 chapter 10, pages 389-391
- chloride [cytosol] + H+ [cytosol] + HCO3- [extracellular] + Na+ [extracellular] -> chloride [extracellular] + H+ [extracellular] + HCO3- [cytosol] + Na+ [cytosol]. Bicarbonate Transport (HCl/ (Hcl/NaHCO3 Antiport), encoded by V3C99_004763. MetaNetX MNXR101904.
- chloride [extracellular] + 2 Na+ [extracellular] + 3-ureidopropionate [extracellular] -> 3-ureidopropionate [cytosol] + chloride [cytosol] + 2 Na+ [cytosol]. Transport of 3-Ureidopropionate, no gene assigned.
- 3-ureidopropionate [cytosol] + H+ [cytosol] -> H+ [extracellular] + 3-ureidopropionate [extracellular]. Transport of 3-Ureidopropionate, no gene assigned.
- HCO3- [cytosol] + PEP [extracellular] -> HCO3- [extracellular] + PEP [cytosol]. Transport of Phosphoenolpyruvate (EC 1.5.1.2), no gene assigned.
- glutathionyl-leukotriene C4 [extracellular] + HCO3- [extracellular] + taurolithocholate [cytosol] -> glutathionyl-leukotriene C4 [cytosol] + HCO3- [cytosol] + taurolithocholate [extracellular]. MAR06071, encoded by V3C99_014582. MetaNetX MNXR106066.
- glutathionyl-leukotriene C4 [cytosol] + HCO3- [cytosol] + sulfotaurolithocholate [extracellular] -> glutathionyl-leukotriene C4 [extracellular] + HCO3- [extracellular] + sulfotaurolithocholate [cytosol]. MAR06089, encoded by V3C99_014582. MetaNetX MNXR106084.
- bilirubin [cytosol] + HCO3- [extracellular] + S-glutathionyl-2-4-dinitrobenzene [extracellular] -> bilirubin [extracellular] + HCO3- [cytosol] + S-glutathionyl-2-4-dinitrobenzene [cytosol]. MAR06109, encoded by V3C99_014582. MetaNetX MNXR106101.
- HCO3- [cytosol] + S-glutathionyl-2-4-dinitrobenzene [cytosol] + sulfotaurolithocholate [extracellular] -> HCO3- [extracellular] + S-glutathionyl-2-4-dinitrobenzene [extracellular] + sulfotaurolithocholate [cytosol]. MAR06090, encoded by V3C99_014582. MetaNetX MNXR106085.
- GSH [extracellular] + HCO3- [extracellular] + taurolithocholate [cytosol] -> GSH [cytosol] + HCO3- [cytosol] + taurolithocholate [extracellular]. MAR06061, encoded by V3C99_014582. MetaNetX MNXR106041.
- GSH [cytosol] -> GSH [extracellular]. Utilized Transport (EC 1.8.1.9), no gene assigned. MetaNetX MNXR100449.

Genes: V3C99_019077, V3C99_001444, V3C99_003397, V3C99_006581, V3C99_006620, V3C99_000117, V3C99_007156, V3C99_011790, V3C99_017246, V3C99_016859, V3C99_005618, V3C99_005619, V3C99_007982, V3C99_010606, V3C99_010675, V3C99_014689, V3C99_016689, V3C99_008181, V3C99_005356, V3C99_009171, V3C99_004763, V3C99_001264, V3C99_001270, V3C99_017115, V3C99_011097, V3C99_001936, V3C99_014582, V3C99_004581, V3C99_011188, V3C99_013404